# Photosynthesis > photophosphorylation > photosystem II > PS-II complex > component PsbR

Organism: Solanum tuberosum
Source: MapMan bin assignment (PLAZA 5.0)

Genes assigned to this bin (2):
- PGSC0003DMG400022241
- LOC102604273 (photosystem II 10 kDa polypeptide, chloroplastic-like)

Identifier: 1.1.1.2.8
Parent bin: Photosynthesis > photophosphorylation > photosystem II > PS-II complex
